A KEGG organism pathway
Organism: Streptomyces niveus (Prokaryotes > Bacteria > Actinomycetota > Streptomyces)
Derived from the reference map by orthology, which does not show that the pathway is active here.

Reactions:
- L-Glutamate => L-Glutamyl 5-phosphate. ATP + L-Glutamate <=> ADP + L-Glutamyl 5-phosphate (R00239, EC 2.7.2.11). Catalysed by glutamate 5-kinase: BBN63_23755.
- L-Glutamyl 5-phosphate => L-Glutamate 5-semialdehyde. L-Glutamate 5-semialdehyde + Orthophosphate + NADP+ <=> L-Glutamyl 5-phosphate + NADPH + H+ (R03313, EC 1.2.1.41). Catalysed by glutamate-5-semialdehyde dehydrogenase: BBN63_23765.

The pathway described above: Carbapenem biosynthesis - Streptomyces niveus
KEGG pathway snw00332
Class: Metabolism > Biosynthesis of other secondary metabolites

Carbapenems are broad-spectrum beta-lactam antibiotics, which are often considered as the antibiotics of last resort. A naturally occurring carbapenem, thienamycin, was first discovered in Streptomyces cattleya. This diagram shows how a simple carbapenem, carbapenem-3-carboxylate, is synthesized from malonyl-CoA and pyrroline-5-carboxylate. For structurally complex carbapenems, such as thienamycin, olivanic acid, epi-thienamycin and carbapenems of the OA-6129 group, uncertainty remains about the mechanism and timing for the inversion of the C-5 carbapenam bridgehead, the desaturation of the C-2/C-3 bond and the attachment of the C-2 and C-6 side chains.
